Organism: Microsporum canis CBS 113480. Proteins placed by automatic annotation (unreviewed entries).

Sub-pathway: (R)-pantoate from 3-methyl-2-oxobutanoate
Step 1 of 2: 3-methyl-2-oxobutanoate hydroxymethyltransferase (EC 2.1.2.11). Genes: MCYG_04937 (C5FQG5)
  (6R)-5,10-methylene-5,6,7,8-tetrahydrofolate + 3-methyl-2-oxobutanoate + H2O = 2-dehydropantoate + (6S)-5,6,7,8-tetrahydrofolate [RHEA:11824]

Sub-pathway: (R)-pantothenate from (R)-pantoate and beta-alanine
Step 1 of 1: pantoate--beta-alanine ligase (AMP-forming) (EC 6.3.2.1). Genes: MCYG_03624 (C5FM83)
  (R)-pantoate + beta-alanine + ATP = (R)-pantothenate + AMP + diphosphate + H(+) [RHEA:10912]

Pathway: (R)-pantothenate biosynthesis (cofactor biosynthesis) in Microsporum canis CBS 113480.
